Protein lipoylation via endogenous pathway in Flavobacterium cucumis

Class: Protein modification. Proteins placed by automatic annotation (unreviewed entries).

Sub-pathway: protein N(6)-(lipoyl)lysine from octanoyl-[acyl-carrier-protein]
Step 1 of 2: lipoyl(octanoyl) transferase (EC 2.3.1.181). Genes: lipB (SAMN05443547_0196, A0A1M7ZSX4)
  octanoyl-[ACP] + L-lysyl-[protein] = N(6)-octanoyl-L-lysyl-[protein] + holo-[ACP] + H(+) [RHEA:17665]
Step 2 of 2: lipoyl synthase (EC 2.8.1.8). Genes: lipA (SAMN05443547_0042, A0A1M7ZSA3)
  [[Fe-S] cluster scaffold protein carrying a second [4Fe-4S](2+) cluster] + N(6)-octanoyl-L-lysyl-[protein] + 2 oxidized [2Fe-2S]-[ferredoxin] + 2 S-adenosyl-L-methionine + 4 H(+) = [[Fe-S] cluster scaffold protein] + N(6)-[(R)-dihydrolipoyl]-L-lysyl-[protein] + 4 Fe(3+) + 2 hydrogen sulfide + 2 5'-deoxyadenosine + 2 L-methionine + 2 reduced [2Fe-2S]-[ferredoxin] [RHEA:16585]
